Organism: Homo sapiens
Evidence: text mining, prediction, high-throughput screens or automatic expansion of pathway diagrams; not curated as such by hand

Text-mined or predicted regulation:
- Transcription factors without a cited paper, each regulates transcription of [this gene product]: CEBPA, EGR1, FOXA1, GATA3, HNF4A, PRDM14, STAT1, TAL1, TFAP2C [PAZAR, DoRothEA confidence D]; CTCF [ENCODE-proximal, PAZAR, DoRothEA confidence D]; ETS1 [JASPAR, PAZAR, DoRothEA confidence C]; TBP [ENCODE-distal]

Target: LMBRD1
Identifier: Q9NUN5
Protein name: Lysosomal cobalamin transport escort protein LMBD1